A KEGG organism pathway
Organism: Herbaspirillum huttiense (Prokaryotes > Bacteria > Betaproteobacteria > Herbaspirillum)
The steps and any description are KEGG's general ones. This genome's genes are matched to them by orthology.
Only part of this genome's gene assignments is listed here.

## Reaction sequence 1
Step 1: L-Glutamate => L-Glutamyl 5-phosphate. ATP + L-Glutamate <=> ADP + L-Glutamyl 5-phosphate (R00239, EC 2.7.2.11). Catalysed by glutamate 5-kinase: E2K99_02105.
Step 2: L-Glutamyl 5-phosphate => L-Glutamate 5-semialdehyde. L-Glutamate 5-semialdehyde + Orthophosphate + NADP+ <=> L-Glutamyl 5-phosphate + NADPH + H+ (R03313, EC 1.2.1.41). Catalysed by glutamate-5-semialdehyde dehydrogenase: E2K99_03310.
Step 3: L-Glutamate 5-semialdehyde <=> (S)-1-Pyrroline-5-carboxylate. L-Glutamate 5-semialdehyde <=> (S)-1-Pyrroline-5-carboxylate + H2O (R03314). Non-enzymatic.
Step 4: (S)-1-Pyrroline-5-carboxylate <=> L-Proline. L-Proline + NADP+ <=> (S)-1-Pyrroline-5-carboxylate + NADPH + H+ (R01251, EC 1.5.1.2). Catalysed by pyrroline-5-carboxylate reductase: E2K99_19445.

## Reaction sequence 2
Step 1: L-Proline => (S)-1-Pyrroline-5-carboxylate. L-Proline + Quinone <=> (S)-1-Pyrroline-5-carboxylate + Hydroquinone (R01253, EC 1.5.5.2). Catalysed by RHH-type transcriptional regulator, proline utilization regulon repressor / proline dehydrogenase / delta 1-pyrroline-5-carboxylate dehydrogenase: putA (E2K99_01185).
Step 2: (S)-1-Pyrroline-5-carboxylate <=> L-Glutamate 5-semialdehyde. L-Glutamate 5-semialdehyde <=> (S)-1-Pyrroline-5-carboxylate + H2O (R03314). Non-enzymatic.
Step 3: L-Glutamate 5-semialdehyde => L-Glutamate. L-Glutamate 5-semialdehyde + NADP+ + H2O <=> L-Glutamate + NADPH + H+ (R13148, EC 1.2.1.88). Catalysed by RHH-type transcriptional regulator, proline utilization regulon repressor / proline dehydrogenase / delta 1-pyrroline-5-carboxylate dehydrogenase: putA.

## Reaction sequence 3 (genes listed for only part of it)
Step 1: L-Arginine => Agmatine. L-Arginine <=> Agmatine + CO2 (R00566, EC 4.1.1.19). Catalysed by arginine decarboxylase: E2K99_17865.
Step 2: Agmatine => Putrescine. Reaction R01157.
Step 3: New starting compound: S-Adenosyl-L-methionine => S-Adenosylmethioninamine. S-Adenosyl-L-methionine + H+ <=> S-Adenosylmethioninamine + CO2 (R00178, EC 4.1.1.50). Catalysed by S-adenosylmethionine decarboxylase: speD (E2K99_15570).
Step 4: S-Adenosylmethioninamine + Putrescine => Spermidine. S-Adenosylmethioninamine + Putrescine <=> 5'-Methylthioadenosine + Spermidine (R01920, EC 2.5.1.16). Catalysed by spermidine synthase: E2K99_15590.

## Further reactions
* N4-Acetylaminobutanal => 4-Acetamidobutanoate. N4-Acetylaminobutanal + NAD+ + H2O <=> 4-Acetamidobutanoate + NADH + H+ (R05050, EC 1.2.1.3). Catalysed by aldehyde dehydrogenase (NAD+): E2K99_04750, E2K99_05460, E2K99_11820.
* (S)-1-Pyrroline-5-carboxylate <=> L-Proline. L-Proline + NAD+ <=> (S)-1-Pyrroline-5-carboxylate + NADH + H+ (R01248, EC 1.5.1.2). Catalysed by pyrroline-5-carboxylate reductase: E2K99_19445.
* L-Arginine => L-Ornithine. L-Arginine + H2O <=> L-Ornithine + Urea (R00551, EC 3.5.3.1). Catalysed by arginase: rocF (E2K99_00315).
* 4-Guanidinobutanamide => 4-Guanidinobutanoate. 4-Guanidinobutanamide + H2O <=> 4-Guanidinobutanoate + Ammonia (R03180, EC 3.5.1.4). Catalysed by amidase: E2K99_06585, E2K99_06745, E2K99_14025, E2K99_19340.
* 4-Guanidinobutanoate <=> 4-Aminobutanoate. 4-Guanidinobutanoate + H2O <=> 4-Aminobutanoate + Urea (R01990, EC 3.5.3.7). Catalysed by guanidinobutyrase: speB (E2K99_15090).
* 4-Aminobutyraldehyde => 4-Aminobutanoate. 4-Aminobutyraldehyde + NADP+ + H2O <=> 4-Aminobutanoate + NADPH + H+ (R01986, EC 1.2.1.3). Catalysed by aldehyde dehydrogenase (NAD+): E2K99_04750, E2K99_05460, E2K99_11820.
* 4-Aminobutyraldehyde => 4-Aminobutanoate. 4-Aminobutyraldehyde + NAD+ + H2O <=> 4-Aminobutanoate + NADH + H+ (R02549, EC 1.2.1.3). Catalysed by aldehyde dehydrogenase (NAD+): E2K99_04750, E2K99_05460, E2K99_11820.
* Putrescine => N-Acetylputrescine. Acetyl-CoA + Putrescine <=> CoA + N-Acetylputrescine (R01154, EC 2.3.1.57). Catalysed by diamine N-acetyltransferase: speG (E2K99_24375).
* L-Glutamate 5-semialdehyde => L-Glutamate. L-Glutamate 5-semialdehyde + NAD+ + H2O <=> L-Glutamate + NADH + H+ (R00245, EC 1.2.1.88). Catalysed by RHH-type transcriptional regulator, proline utilization regulon repressor / proline dehydrogenase / delta 1-pyrroline-5-carboxylate dehydrogenase: putA.
* (S)-1-Pyrroline-5-carboxylate => L-Glutamate. (S)-1-Pyrroline-5-carboxylate + NAD+ + 2 H2O <=> L-Glutamate + NADH + H+ (R00707, EC 1.2.1.88). Catalysed by RHH-type transcriptional regulator, proline utilization regulon repressor / proline dehydrogenase / delta 1-pyrroline-5-carboxylate dehydrogenase: putA.
* L-1-Pyrroline-3-hydroxy-5-carboxylate => Hydroxyproline. Hydroxyproline + NAD+ <=> L-1-Pyrroline-3-hydroxy-5-carboxylate + NADH + H+ (R03291, EC 1.5.1.2). Catalysed by pyrroline-5-carboxylate reductase: E2K99_19445.
* L-1-Pyrroline-3-hydroxy-5-carboxylate => Hydroxyproline. Hydroxyproline + NADP+ <=> L-1-Pyrroline-3-hydroxy-5-carboxylate + NADPH + H+ (R03293, EC 1.5.1.2). Catalysed by pyrroline-5-carboxylate reductase: E2K99_19445.
* L-4-Hydroxyglutamate semialdehyde => L-erythro-4-Hydroxyglutamate. L-erythro-4-Hydroxyglutamate + NADH + H+ <=> L-4-Hydroxyglutamate semialdehyde + NAD+ + H2O (R05051, EC 1.2.1.88). Catalysed by RHH-type transcriptional regulator, proline utilization regulon repressor / proline dehydrogenase / delta 1-pyrroline-5-carboxylate dehydrogenase: putA.
* L-erythro-4-Hydroxyglutamate => (4R)-4-Hydroxy-2-oxoglutarate. D-Aspartate + (4R)-4-Hydroxy-2-oxoglutarate <=> Oxaloacetate + L-erythro-4-Hydroxyglutamate (R05053, EC 2.6.1.21). Catalysed by D-alanine transaminase: E2K99_25240.
* L-1-Pyrroline-3-hydroxy-5-carboxylate => L-erythro-4-Hydroxyglutamate. L-1-Pyrroline-3-hydroxy-5-carboxylate + NAD+ + 2 H2O <=> L-erythro-4-Hydroxyglutamate + NADH + H+ (R04444, EC 1.2.1.88). Catalysed by RHH-type transcriptional regulator, proline utilization regulon repressor / proline dehydrogenase / delta 1-pyrroline-5-carboxylate dehydrogenase: putA.
* L-1-Pyrroline-3-hydroxy-5-carboxylate => L-erythro-4-Hydroxyglutamate. L-1-Pyrroline-3-hydroxy-5-carboxylate + NADP+ + 2 H2O <=> L-erythro-4-Hydroxyglutamate + NADPH + H+ (R04445, EC 1.2.1.88). Catalysed by RHH-type transcriptional regulator, proline utilization regulon repressor / proline dehydrogenase / delta 1-pyrroline-5-carboxylate dehydrogenase: putA.
* L-Proline <=> D-Proline (R01255, EC 5.1.1.4). Catalysed by proline racemase: E2K99_01135, E2K99_23340.
* 1-Pyrroline-2-carboxylate => L-Proline. L-Proline + NAD+ <=> 1-Pyrroline-2-carboxylate + NADH + H+ (R01246, EC 1.5.1.1). Catalysed by 1-piperideine-2-carboxylate/1-pyrroline-2-carboxylate reductase [NAD(P)H]: E2K99_01140.
* 1-Pyrroline-2-carboxylate => L-Proline. L-Proline + NADP+ <=> 1-Pyrroline-2-carboxylate + NADPH + H+ (R01249, EC 1.5.1.1). Catalysed by 1-piperideine-2-carboxylate/1-pyrroline-2-carboxylate reductase [NAD(P)H]: E2K99_01140.
* L-Ornithine <=> L-Proline. L-Ornithine <=> L-Proline + Ammonia (R00671, EC 4.3.1.12). Catalysed by ornithine cyclodeaminase: E2K99_00310.
* Peptide => L-Proline. Peptide + H2O <=> L-Proline + Peptide (R00135, EC 3.4.11.5). Catalysed by proline iminopeptidase: pip (E2K99_16385).

Name of this pathway: Arginine and proline metabolism - Herbaspirillum huttiense
KEGG pathway hhf00330
Class: Metabolism > Amino acid metabolism

## Modules complete in this genome
* Proline biosynthesis, glutamate => proline (M00015)
* Proline degradation, proline => glutamate (M00970)
